MapMan bin: RNA processing > RNA homeostasis > mRNA deadenylation-dependent decay > mRNA deadenylation > CCR4-NOT complex
Species: Solanum lycopersicum
Database: MapMan bin assignment (MapMan store resource 539)
Identifier: 16.4.3.1.2
Parent bin: RNA processing > RNA homeostasis > mRNA deadenylation-dependent decay > mRNA deadenylation
Child terms with annotated genes: RNA processing > RNA homeostasis > mRNA deadenylation-dependent decay > mRNA deadenylation > CCR4-NOT complex > deadenylase component CCR4 (2); RNA processing > RNA homeostasis > mRNA deadenylation-dependent decay > mRNA deadenylation > CCR4-NOT complex > deadenylase component CAF1 (3); RNA processing > RNA homeostasis > mRNA deadenylation-dependent decay > mRNA deadenylation > CCR4-NOT complex > scaffold component NOT1 (1); RNA processing > RNA homeostasis > mRNA deadenylation-dependent decay > mRNA deadenylation > CCR4-NOT complex > component NOT2 (2); RNA processing > RNA homeostasis > mRNA deadenylation-dependent decay > mRNA deadenylation > CCR4-NOT complex > component NOT3/5 (1); RNA processing > RNA homeostasis > mRNA deadenylation-dependent decay > mRNA deadenylation > CCR4-NOT complex > E3 ubiquitin ligase component NOT4 (4)

RNA processing > RNA homeostasis > mRNA deadenylation-dependent decay > mRNA deadenylation > CCR4-NOT complex > deadenylase component CCR4 (2):
- LOC101255473 (carbon catabolite repressor protein 4 homolog 1-like)
- LOC101256818 (carbon catabolite repressor protein 4 homolog 1)

RNA processing > RNA homeostasis > mRNA deadenylation-dependent decay > mRNA deadenylation > CCR4-NOT complex > deadenylase component CAF1 (3):
- LOC101254325 (probable CCR4-associated factor 1 homolog 11)
- LOC101258270 (probable CCR4-associated factor 1 homolog 9)
- LOC101268737 (probable CCR4-associated factor 1 homolog 11)

RNA processing > RNA homeostasis > mRNA deadenylation-dependent decay > mRNA deadenylation > CCR4-NOT complex > scaffold component NOT1 (1):
LOC101267935

RNA processing > RNA homeostasis > mRNA deadenylation-dependent decay > mRNA deadenylation > CCR4-NOT complex > component NOT2 (2):
LOC101258724, LOC101256781

RNA processing > RNA homeostasis > mRNA deadenylation-dependent decay > mRNA deadenylation > CCR4-NOT complex > component NOT3/5 (1):
- LOC101245924 (uncharacterized LOC101245924)

RNA processing > RNA homeostasis > mRNA deadenylation-dependent decay > mRNA deadenylation > CCR4-NOT complex > E3 ubiquitin ligase component NOT4 (4):
LOC101247127, LOC101251877, LOC101252746, LOC101257555
